Phosphatidylinositol signaling system - Dalotia coriaria (greenhouse rove beetle)
KEGG pathway dcor04070
Organism: Dalotia coriaria (greenhouse rove beetle) (Eukaryotes > Animals > Insects > Coleoptera)
Projected from a reference pathway through KEGG orthologs, so not all of it need apply to this organism.
Only part of this genome's gene assignments is listed here.
Class: Environmental Information Processing > Signal transduction

## Reactions
- 1-Phosphatidyl-D-myo-inositol => 1,2-Diacyl-sn-glycerol + Inositol 1-phosphate. 1-Phosphatidyl-D-myo-inositol + H2O <=> Inositol 1-phosphate + 1,2-Diacyl-sn-glycerol (R03332, EC 3.1.4.11). Catalysed by phosphatidylinositol phospholipase C, gamma-1: sl (135794271); phosphatidylinositol phospholipase C, beta: Plc21C (135791746), norpA (135792793); phosphatidylinositol phospholipase C, epsilon: 135790273.
- 1,2-Diacyl-sn-glycerol => Phosphatidate. ATP + 1,2-Diacyl-sn-glycerol <=> ADP + Phosphatidate (R02240, EC 2.7.1.107). Catalysed by diacylglycerol kinase (ATP): Dgk (135797923), 135801424.
- Phosphatidate => CDP-diacylglycerol. CTP + Phosphatidate <=> Diphosphate + CDP-diacylglycerol (R01799, EC 2.7.7.41). Catalysed by phosphatidate cytidylyltransferase: Cds (135795139).
- 1-Phosphatidyl-D-myo-inositol => 1-Phosphatidyl-1D-myo-inositol 4-phosphate. ATP + 1-Phosphatidyl-D-myo-inositol <=> ADP + 1-Phosphatidyl-1D-myo-inositol 4-phosphate (R03361, EC 2.7.1.67). Catalysed by phosphatidylinositol 4-kinase type 2: Pi4KIIalpha (135795204); phosphatidylinositol 4-kinase B: fwd (135801433).
- 1-Phosphatidyl-1D-myo-inositol 4-phosphate => 1-Phosphatidyl-D-myo-inositol 4,5-bisphosphate. ATP + 1-Phosphatidyl-1D-myo-inositol 4-phosphate <=> ADP + 1-Phosphatidyl-D-myo-inositol 4,5-bisphosphate (R03469, EC 2.7.1.68). Catalysed by 1-phosphatidylinositol-4-phosphate 5-kinase: PIP5K59B (135798045).
- 1-Phosphatidyl-D-myo-inositol 4,5-bisphosphate => D-myo-Inositol 1,4,5-trisphosphate + 1,2-Diacyl-sn-glycerol. 1-Phosphatidyl-D-myo-inositol 4,5-bisphosphate + H2O <=> D-myo-Inositol 1,4,5-trisphosphate + 1,2-Diacyl-sn-glycerol (R03435, EC 3.1.4.11). Catalysed by phosphatidylinositol phospholipase C, gamma-1: sl; phosphatidylinositol phospholipase C, beta: Plc21C, norpA; phosphatidylinositol phospholipase C, epsilon: 135790273.
- Phytic acid => 1-Diphosinositol pentakisphosphate. ATP + Phytic acid <=> ADP + 1-Diphosinositol pentakisphosphate (R05799, EC 2.7.4.24). Catalysed by inositol-hexakisphosphate/diphosphoinositol-pentakisphosphate 1-kinase: l(1)G0196 (135799358).
- 1-Diphosinositol pentakisphosphate => 1D-myo-Inositol 1,5-bis(diphosphate) 2,3,4,6-tetrakisphosphate. ATP + 1-Diphosinositol pentakisphosphate <=> ADP + 1D-myo-Inositol 1,5-bis(diphosphate) 2,3,4,6-tetrakisphosphate (R10548, EC 2.7.4.21). Catalysed by inositol-hexakisphosphate 5-kinase: Ip6k (135803726).
- Phytic acid => 5-PP-InsP5. ATP + Phytic acid <=> ADP + 5-PP-InsP5 (R09087, EC 2.7.4.21). Catalysed by inositol-hexakisphosphate 5-kinase: Ip6k.
- 5-PP-InsP5 => 1D-myo-Inositol 1,5-bis(diphosphate) 2,3,4,6-tetrakisphosphate. ATP + 5-PP-InsP5 <=> ADP + 1D-myo-Inositol 1,5-bis(diphosphate) 2,3,4,6-tetrakisphosphate (R08964, EC 2.7.4.24). Catalysed by inositol-hexakisphosphate/diphosphoinositol-pentakisphosphate 1-kinase: l(1)G0196.
- 1-Phosphatidyl-D-myo-inositol 4,5-bisphosphate => 1-Phosphatidyl-1D-myo-inositol 4-phosphate. 1-Phosphatidyl-D-myo-inositol 4,5-bisphosphate + H2O <=> 1-Phosphatidyl-1D-myo-inositol 4-phosphate + Orthophosphate (R04404, EC 3.1.3.36). Catalysed by inositol polyphosphate 5-phosphatase INPP5E: INPP5E (135792852); synaptojanin: Synj (135796924).
- 1-Phosphatidyl-D-myo-inositol => 1-Phosphatidyl-1D-myo-inositol 3-phosphate. ATP + 1-Phosphatidyl-D-myo-inositol <=> ADP + 1-Phosphatidyl-1D-myo-inositol 3-phosphate (R03362, EC 2.7.1.137). Catalysed by phosphatidylinositol 3-kinase: Pi3K59F (135800370).
- 1-Phosphatidyl-1D-myo-inositol 3,5-bisphosphate => 1-Phosphatidyl-1D-myo-inositol 5-phosphate. 1-Phosphatidyl-1D-myo-inositol 3,5-bisphosphate + H2O <=> 1-Phosphatidyl-1D-myo-inositol 5-phosphate + Orthophosphate (R10928, EC 3.1.3.95). Catalysed by myotubularin-related protein 1/2: mtm (135790081); myotubularin-related protein 14: EDTP (135797466).
- Phosphatidylinositol-3,4,5-trisphosphate => 1-Phosphatidyl-1D-myo-inositol 3,4-bisphosphate. Phosphatidylinositol-3,4,5-trisphosphate + H2O <=> 1-Phosphatidyl-1D-myo-inositol 3,4-bisphosphate + Orthophosphate (R09827, EC 3.1.3.36). Catalysed by inositol polyphosphate 5-phosphatase INPP5E: INPP5E; synaptojanin: Synj.
- 1-Phosphatidyl-1D-myo-inositol 4-phosphate => 1,2-Diacyl-sn-glycerol + 1D-myo-Inositol 1,4-bisphosphate. 1-Phosphatidyl-1D-myo-inositol 4-phosphate + H2O <=> 1D-myo-Inositol 1,4-bisphosphate + 1,2-Diacyl-sn-glycerol (R10952, EC 3.1.4.11). Catalysed by phosphatidylinositol phospholipase C, gamma-1: sl; phosphatidylinositol phospholipase C, beta: Plc21C, norpA; phosphatidylinositol phospholipase C, epsilon: 135790273.
- 1-Phosphatidyl-1D-myo-inositol 4-phosphate => 1-Phosphatidyl-D-myo-inositol. 1-Phosphatidyl-1D-myo-inositol 4-phosphate + H2O <=> 1-Phosphatidyl-D-myo-inositol + Orthophosphate (R11680, EC 3.1.3.-). Catalysed by phosphatidylinositol 4-phosphatase: Sac1 (135798333).

## Other genes on the map
- 135790002: calmodulin-like isoform X1 [K02183]
- 135800165: calmodulin [K02183]
- 135793784: protein kinase C, brain isozyme-like [K02677; EC 2.7.11.13]
- Itpr (135797274): inositol 1,4,5-triphosphate receptor type 1 [K04958]
